# Vancomycin resistance - Nocardia farcinica IFM 10152
KEGG pathway nfa01502
Organism: Nocardia farcinica IFM 10152 (Prokaryotes > Bacteria > Actinomycetota > Nocardia)
Genes are placed on KEGG's reference pathway by orthology. The organism may not use every step.
Class: Human Diseases > Drug resistance: antimicrobial

[Interactions and regulation (reference wiring, genes placed by orthology)]
  Vancomycin is linked to NFA_6940 [vanSAc] (relation type not given).
  NFA_6940 [vanSAc] activates NFA_6930 [vanRAc] by phosphorylation.
  NFA_6930 [vanRAc] induces expression of NFA_32010 [vanY].

[Genes]
  NFA_6940: putative two-component system sensor kinase [K18351; EC 2.7.13.3]
  NFA_6930: putative two-component system response regulator [K18352]
  ddlA (NFA_42050): putative D-alanine-D-alanine ligase [K01921; EC 6.3.2.4]
  alr (NFA_8790): putative alanine racemase [K01775; EC 5.1.1.1]
  murF (NFA_17620): putative UDP-N-acetylmuramoylalanyl-D-glutamyl-2,6-diaminopimelate-D-alanyl-D-alanine ligase [K01929; EC 6.3.2.10]
  mraY (NFA_17630): putative phospho-N-acetylmuramoyl-pentapeptide-transferase [K01000; EC 2.7.8.13]
  murG (NFA_17660): putative UDP-N-acetylglucosamine-N-acetylmuramyl-(pentapeptide)pyrophosphoryl-undecaprenol N-acetylglucosamine transferase [K02563; EC 2.4.1.227]
  NFA_32010: hypothetical protein [K07260; EC 3.4.17.14]
